A KEGG organism pathway
Organism: Streptomyces nigrescens (Prokaryotes > Bacteria > Actinomycetota > Streptomyces)
Derived from the reference map by orthology, which does not show that the pathway is active here.

## Reaction sequence 1
1) D-Galactose <=> alpha-D-Galactose (R10619, EC 5.1.3.3). Catalysed by aldose 1-epimerase: HEK616_10810, HEK616_71790.
2) alpha-D-Galactose => alpha-D-Galactose 1-phosphate. ATP + alpha-D-Galactose <=> ADP + alpha-D-Galactose 1-phosphate (R01092, EC 2.7.1.6). Catalysed by galactokinase: galK (HEK616_02210).
3) alpha-D-Galactose 1-phosphate + UDP-glucose <=> UDP-alpha-D-galactose + D-Glucose 1-phosphate. UDP-glucose + alpha-D-Galactose 1-phosphate <=> D-Glucose 1-phosphate + UDP-alpha-D-galactose (R00955, EC 2.7.7.12). Catalysed by UDPglucose--hexose-1-phosphate uridylyltransferase: HEK616_02190.
4) UDP-alpha-D-galactose <=> UDP-glucose. UDP-glucose <=> UDP-alpha-D-galactose (R00291, EC 5.1.3.2). Catalysed by UDP-glucose 4-epimerase: HEK616_02200, HEK616_03940, HEK616_72510.

## Further reactions
  D-Galactonate => 2-Dehydro-3-deoxy-D-galactonate. D-Galactonate <=> 2-Dehydro-3-deoxy-D-galactonate + H2O (R03033, EC 4.2.1.6). Catalysed by galactonate dehydratase: dgoA (HEK616_11190), HEK616_75700.
  D-Tagatose 6-phosphate <=> D-Tagatose 1,6-bisphosphate. D-Tagatose 6-phosphate + ATP <=> D-Tagatose 1,6-bisphosphate + ADP (R03236, EC 2.7.1.11). Catalysed by ATP-dependent phosphofructokinase / diphosphate-dependent phosphofructokinase: pfkA2 (HEK616_56550), pfkA1 (HEK616_13780), pfkA3 (HEK616_39580).
  Lactose => alpha-D-Glucose + D-Galactose. Lactose + H2O <=> alpha-D-Glucose + D-Galactose (R01678, EC 3.2.1.23). Catalysed by beta-galactosidase: lacZ (HEK616_44200).
  alpha-D-Glucose <=> alpha-D-Glucose 6-phosphate. ATP + alpha-D-Glucose <=> ADP + alpha-D-Glucose 6-phosphate (R01786, EC 2.7.1.2). Catalysed by glucokinase: HEK616_63700, glkA (HEK616_13700), HEK616_21730, HEK616_48490.
  Galactan => D-Galactose. Galactan + H2O <=> D-Galactose + Galactan (R01105, EC 3.2.1.23). Catalysed by beta-galactosidase: lacZ; beta-galactosidase: HEK616_02230, HEK616_14940, HEK616_30410.
  alpha-D-Galactosyl-(1->3)-1D-myo-inositol <=> D-Galactose + myo-Inositol. alpha-D-Galactosyl-(1->3)-1D-myo-inositol + H2O <=> myo-Inositol + D-Galactose (R01194, EC 3.2.1.22). Catalysed by alpha-galactosidase: HEK616_21750, HEK616_23140.
  Raffinose => Sucrose. Raffinose + H2O <=> D-Galactose + Sucrose (R01103, EC 3.2.1.22). Catalysed by alpha-galactosidase: HEK616_21750, HEK616_23140.
  Sucrose => D-Glucose + D-Fructose. Sucrose + H2O <=> D-Fructose + D-Glucose (R00801, EC 3.2.1.20). Catalysed by alpha-glucosidase: HEK616_49980, HEK616_12560, HEK616_12610, HEK616_23710, HEK616_27640, malZ (HEK616_30490).
  Melibiose => D-Galactose + D-Glucose. Melibiose + H2O <=> D-Galactose + D-Glucose (R01101, EC 3.2.1.22). Catalysed by alpha-galactosidase: HEK616_21750, HEK616_23140.
  Stachyose => D-Galactose + Raffinose. Stachyose + H2O <=> Raffinose + D-Galactose (R03634, EC 3.2.1.22). Catalysed by alpha-galactosidase: HEK616_21750, HEK616_23140.
  D-Gal alpha 1->6D-Gal alpha 1->6D-Glucose => Melibiose + D-Galactose. D-Gal alpha 1->6D-Gal alpha 1->6D-Glucose + H2O <=> D-Galactose + Melibiose (R05549, EC 3.2.1.22). Catalysed by alpha-galactosidase: HEK616_21750, HEK616_23140.
  D-Glucose 1-phosphate <=> UDP-glucose. UTP + D-Glucose 1-phosphate <=> Diphosphate + UDP-glucose (R00289, EC 2.7.7.9). Catalysed by UTP--glucose-1-phosphate uridylyltransferase: HEK616_01320.
  3-beta-D-Galactosyl-sn-glycerol <=> Glycerol + D-Galactose. 3-beta-D-Galactosyl-sn-glycerol + H2O <=> D-Galactose + Glycerol (R01104, EC 3.2.1.22). Catalysed by alpha-galactosidase: HEK616_21750, HEK616_23140.
  Epimelibiose <=> D-Mannose + D-Galactose. Epimelibiose + H2O <=> D-Mannose + D-Galactose (R01329, EC 3.2.1.22). Catalysed by alpha-galactosidase: HEK616_21750, HEK616_23140.
  Melibiitol <=> D-Sorbitol + D-Galactose. Melibiitol + H2O <=> D-Sorbitol + D-Galactose (R02926, EC 3.2.1.22). Catalysed by alpha-galactosidase: HEK616_21750, HEK616_23140.

The pathway described above: Galactose metabolism - Streptomyces nigrescens
KEGG pathway snig00052
Class: Metabolism > Carbohydrate metabolism

## Modules complete in this genome
  Galactose degradation, Leloir pathway, galactose => alpha-D-glucose-1P (M00632)
  UDP-Gal biosynthesis, Gal => UDP-Gal (M00554)
